Pathway: Glycerophospholipid metabolism - Serpentinimonas raichei
KEGG pathway cbaa00564
Organism: Serpentinimonas raichei (Prokaryotes > Bacteria > Betaproteobacteria > Serpentinimonas)
The steps and any description are KEGG's general ones. This genome's genes are matched to them by orthology.
Class: Metabolism > Lipid metabolism

Phosphatidylcholine (PC) biosynthesis, PE => PC (module M00091, complete in this genome):
Step 1: Phosphatidylethanolamine => Phosphatidyl-N-methylethanolamine. S-Adenosyl-L-methionine + Phosphatidylethanolamine <=> S-Adenosyl-L-homocysteine + Phosphatidyl-N-methylethanolamine (R02056, EC 2.1.1.17). Catalysed by phosphatidylethanolamine/phosphatidyl-N-methylethanolamine N-methyltransferase: SRAA_1512, SRAA_1281.
Step 2: Phosphatidyl-N-methylethanolamine => Phosphatidyl-N-dimethylethanolamine. S-Adenosyl-L-methionine + Phosphatidyl-N-methylethanolamine <=> S-Adenosyl-L-homocysteine + Phosphatidyl-N-dimethylethanolamine (R03424, EC 2.1.1.71). Catalysed by phosphatidylethanolamine/phosphatidyl-N-methylethanolamine N-methyltransferase: SRAA_1512, SRAA_1281.
Step 3: Phosphatidyl-N-dimethylethanolamine => Phosphatidylcholine. S-Adenosyl-L-methionine + Phosphatidyl-N-dimethylethanolamine <=> S-Adenosyl-L-homocysteine + Phosphatidylcholine (R01320, EC 2.1.1.71). Catalysed by phosphatidylethanolamine/phosphatidyl-N-methylethanolamine N-methyltransferase: SRAA_1512, SRAA_1281.

Phosphatidylethanolamine (PE) biosynthesis, PA => PS => PE (module M00093, complete in this genome):
Step 1: Phosphatidate => CDP-diacylglycerol. CTP + Phosphatidate <=> Diphosphate + CDP-diacylglycerol (R01799, EC 2.7.7.41). Catalysed by phosphatidate cytidylyltransferase: SRAA_0719.
Step 2: CDP-diacylglycerol => Phosphatidylserine. CDP-diacylglycerol + L-Serine <=> CMP + Phosphatidylserine (R01800, EC 2.7.8.8). Catalysed by CDP-diacylglycerol---serine O-phosphatidyltransferase: SRAA_0525.
Step 3: Phosphatidylserine => Phosphatidylethanolamine. Phosphatidylserine <=> Phosphatidylethanolamine + CO2 (R02055, EC 4.1.1.65). Catalysed by phosphatidylserine decarboxylase: psd (SRAA_0157).

Further reactions:
- 1,2-Diacyl-sn-glycerol => Phosphatidate. ATP + 1,2-Diacyl-sn-glycerol <=> ADP + Phosphatidate (R02240, EC 2.7.1.107). Catalysed by diacylglycerol kinase (ATP): SRAA_1583.
- sn-Glycero-3-phosphocholine => sn-Glycerol 3-phosphate + Choline. sn-Glycero-3-phosphocholine + H2O <=> Choline + sn-Glycerol 3-phosphate (R01030, EC 3.1.4.46). Catalysed by glycerophosphoryl diester phosphodiesterase: SRAA_0252.
- sn-Glycerol 3-phosphate <=> Glycerone phosphate. sn-Glycerol 3-phosphate + NAD+ <=> Glycerone phosphate + NADH + H+ (R00842, EC 1.1.1.94). Catalysed by glycerol-3-phosphate dehydrogenase (NAD(P)+): gpsA (SRAA_0843).
- 1-Acyl-sn-glycerol 3-phosphate => Phosphatidate. Phosphatidate + CoA <=> 1-Acyl-sn-glycerol 3-phosphate + Acyl-CoA (R02241, EC 2.3.1.51). Catalysed by 1-acyl-sn-glycerol-3-phosphate acyltransferase: SRAA_1657, SRAA_1825.
- sn-Glycerol 3-phosphate <=> Glycerone phosphate. sn-Glycerol 3-phosphate + NADP+ <=> Glycerone phosphate + NADPH + H+ (R00844, EC 1.1.1.94). Catalysed by glycerol-3-phosphate dehydrogenase (NAD(P)+): gpsA.
- sn-Glycerol 3-phosphate <=> Glycerone phosphate. sn-Glycerol 3-phosphate + FAD <=> Glycerone phosphate + FADH2 (R00848, EC 1.1.5.3). Catalysed by glycerol-3-phosphate dehydrogenase: SRAA_0029, SRAA_0700.
- sn-Glycerol 3-phosphate => 1-Acyl-sn-glycerol 3-phosphate. Acyl phosphate + sn-Glycerol 3-phosphate <=> 1-Acyl-sn-glycerol 3-phosphate + Orthophosphate (R12241, EC 2.3.1.275). Catalysed by acyl phosphate:glycerol-3-phosphate acyltransferase: SRAA_1497.
- sn-Glycero-3-phosphoethanolamine => Ethanolamine + sn-Glycerol 3-phosphate. sn-Glycero-3-phosphoethanolamine + H2O <=> Ethanolamine + sn-Glycerol 3-phosphate (R01470, EC 3.1.4.46). Catalysed by glycerophosphoryl diester phosphodiesterase: SRAA_0252.
- CDP-diacylglycerol => Phosphatidylglycerophosphate. CDP-diacylglycerol + sn-Glycerol 3-phosphate <=> CMP + Phosphatidylglycerophosphate (R01801, EC 2.7.8.5). Catalysed by CDP-diacylglycerol---glycerol-3-phosphate 3-phosphatidyltransferase: SRAA_1001.
- Phosphatidylglycerophosphate => Phosphatidylglycerol. Phosphatidylglycerophosphate + H2O <=> Phosphatidylglycerol + Orthophosphate (R02029, EC 3.1.3.27). Catalysed by phosphatidylglycerophosphatase A: SRAA_2060.
- CDP-diacylglycerol + Phosphatidylglycerol => Cardiolipin. Phosphatidylglycerol + CDP-diacylglycerol <=> Cardiolipin + CMP (R02030, EC 2.7.8.41). Catalysed by cardiolipin synthase (CMP-forming): SRAA_1001.
- Phosphatidylglycerol => Cardiolipin. 2 Phosphatidylglycerol <=> Cardiolipin + Glycerol (R07390, EC 2.7.8.-). Catalysed by cardiolipin synthase A/B: SRAA_0834.

Modules complete in this genome:
- Phosphatidylcholine (PC) biosynthesis, PE => PC (M00091)
- Phosphatidylethanolamine (PE) biosynthesis, PA => PS => PE (M00093)
